Organism: Oligella urethralis FDAARGOS 329, genome GCF_002984485.1 (Betaproteobacteria); 5 of 7 orthologous groups of one pathway present.

- NrdD, Anaerobic ribonucleoside-triphosphate reductase (COG1328; EC 1.1.98.6): CEQ07_RS01895 (WP_048768084.1, 593 aa)
  a ribonucleoside 5'-triphosphate + formate + H(+) = a 2'-deoxyribonucleoside 5'-triphosphate + CO2 + H2O
- Dcd, dCTP deaminase (COG0717; EC 3.5.4.13): CEQ07_RS00865 (WP_018025557.1, 187 aa)
  dCTP + H2O + H(+) = dUTP + NH4(+)
- Dut, dUTP pyrophosphatase (dUTPase) (COG0756; EC 3.6.1.23): CEQ07_RS04010 (WP_018025733.1, 148 aa)
  dUTP + H2O = dUMP + diphosphate + H(+)
- ThyA, Thymidylate synthase (COG0207; EC 2.1.1.45): CEQ07_RS09745 (WP_105885717.1, 278 aa)
  dUMP + (6R)-5,10-methylene-5,6,7,8-tetrahydrofolate = 7,8-dihydrofolate + dTMP
- Tmk, Thymidylate kinase (COG0125; EC 2.7.4.9): CEQ07_RS05815 (WP_231552511.1, 193 aa)
  dTMP + ATP = dTDP + ADP
Not found in this genome: Dut2 (COG4508), ThyX (COG1351)

Pathway or system: Thymidylate biosynthesis.
